Pathway: Progesterone-mediated oocyte maturation - Larus michahellis (yellow-legged gull)
KEGG pathway lmic04914
Organism: Larus michahellis (yellow-legged gull) (Eukaryotes > Animals > Birds > other Neoaves)
Derived from the reference map by orthology, which does not show that the pathway is active here.
Only part of this genome's gene assignments is listed here.
Class: Organismal Systems > Endocrine system

Interactions and regulation (reference wiring, genes placed by orthology):
- Key: -> activation, -| inhibition, => induced expression, =| repressed expression, --- binding, -+- dissociation, ..> indirect effect, -/- lost interaction, ... state change.
- SPDYC/SPDYA -> CDK1; CDK2
- Progesterone -> PGR
- PGR -> PIK3CA group (PIK3CA, PIK3CB, PIK3CD, PIK3R2, PIK3R1, PIK3R3); MAPK10 group (MAPK10, MAPK8, MAPK9, MAPK13, MAPK14, MAPK11, MAPK12)
- GNAI3/GNAI1/GNAI2 -| ADCY1 group (ADCY1, ADCY2, ADCY3, ADCY5, ADCY6, ADCY7, ADCY8, ADCY9)
- ADCY1 group is linked to PRKACB via 3',5'-Cyclic AMP
- AURKA -> CPEB2 group (CPEB2, CPEB3, CPEB1, CPEB4) (phosphorylation)
- HSP90AB1/HSP90AA1 -> MOS
- MOS -> MAP2K1 (phosphorylation)
- MAP2K1 -> MAPK1 (phosphorylation)
- MAPK1 -> RPS6KA1 group (RPS6KA1, RPS6KA2, RPS6KA6, RPS6KA3) (phosphorylation)
- RPS6KA1 group -> BUB1 (phosphorylation)
- BUB1 ..> MAD1L1/MAD2L1/MAD2L2
- MAD1L1/MAD2L1/MAD2L2 -| FZR1
- FZR1 ..> ANAPC1 group (ANAPC1, ANAPC2, CDC27, ANAPC5, CDC16, ANAPC7, CDC23, ANAPC10, CDC26, ANAPC13, ANAPC15, ANAPC16)
- PLK1 -> CDC25B/CDC25A (phosphorylation)
- CDC25B/CDC25A -> CDK1 (dephosphorylation)
- INS -> IGF1R
- IGF1R ..> PIK3CA group; KRAS
- PIK3CA group is linked to AKT3/AKT1/141736789 [AKT] via Phosphatidylinositol-3,4,5-trisphosphate/1-Phosphatidyl-1D-myo-inositol 3,4-bisphosphate
- AKT3/AKT1/141736789 [AKT] -> PDE3B (phosphorylation)
- KRAS -> BRAF/RAF1
- IGF1 -> IGF1R
- CCNB1 --- CDK1

Genes:
- PIK3CA (141744440): (RefSeq) phosphatidylinositol 4,5-bisphosphate 3-kinase catalytic subunit alpha isoform [K00922; EC 2.7.1.153]
- PIK3CB (141745454): (RefSeq) phosphatidylinositol 4,5-bisphosphate 3-kinase catalytic subunit beta isoform [K00922; EC 2.7.1.153]
- PIK3CD (141751872): (RefSeq) phosphatidylinositol 4,5-bisphosphate 3-kinase catalytic subunit delta isoform isoform X1 [K00922; EC 2.7.1.153]
- CDK1 (141744716): cyclin-dependent kinase 1 [K02087; EC 2.7.11.22, 2.7.11.23]
- BUB1 (141740260): checkpoint serine/threonine-protein kinase [K02178; EC 2.7.11.1]
- CDK2 (141734054): cyclin-dependent kinase 2 [K02206; EC 2.7.11.22]
- MAD2L1 (141743686): mitotic spindle assembly checkpoint protein MAD2 [K02537]
- CPEB2 (141743454): cytoplasmic polyadenylation element-binding protein [K02602]
- CPEB3 (141744490): cytoplasmic polyadenylation element-binding protein [K02602]
- CPEB1 (141748600): cytoplasmic polyadenylation element-binding protein [K02602]
- CPEB4 (141750072): cytoplasmic polyadenylation element-binding protein [K02602]
- PIK3R2 (141734196): (RefSeq) phosphatidylinositol 3-kinase regulatory subunit beta [K02649]
- PIK3R1 (141735762): (RefSeq) phosphatidylinositol 3-kinase regulatory subunit alpha isoform X1 [K02649]
- PIK3R3 (141747995): (RefSeq) phosphatidylinositol 3-kinase regulatory subunit gamma isoform X1 [K02649]
- ANAPC1 (141740272): anaphase-promoting complex subunit 1 [K03348]
- ANAPC2 (141751568): anaphase-promoting complex subunit 2 [K03349]
- CDC27 (141732517): anaphase-promoting complex subunit 3 [K03350]
- ANAPC5 (141750742): anaphase-promoting complex subunit 5 [K03352]
- CDC16 (141732194): anaphase-promoting complex subunit 6 [K03353]
- ANAPC7 (141750892): anaphase-promoting complex subunit 7 [K03354]
- CDC23 (141749857): anaphase-promoting complex subunit 8 [K03355]
- ANAPC10 (141743861): anaphase-promoting complex subunit 10 [K03357]
- CDC26 (141751681): anaphase-promoting complex subunit 12 [K03359]
- FZR1 (141734207): cell division cycle 20-like protein 1, cofactor of APC complex [K03364]
- HSP90AB1 (141740688): (RefSeq) heat shock protein HSP 90-beta [K04079]
- HSP90AA1 (141742221): (RefSeq) heat shock protein HSP 90-alpha [K04079]
- PRKACB (141748005): protein kinase A [K04345; EC 2.7.11.11]
- BRAF (141741609): B-Raf proto-oncogene serine/threonine-protein kinase [K04365; EC 2.7.11.1]
- RAF1 (141749475): RAF proto-oncogene serine/threonine-protein kinase [K04366; EC 2.7.11.1]
- MOS (141738424): proto-oncogene serine/threonine-protein kinase mos [K04367; EC 2.7.11.1]
- MAP2K1 (141748285): mitogen-activated protein kinase kinase 1 [K04368; EC 2.7.12.2]
- MAPK1 (141750547): mitogen-activated protein kinase 1/3 [K04371; EC 2.7.11.24]
- RPS6KA1 (141733062): ribosomal protein S6 kinase alpha-1/2/3/6 [K04373; EC 2.7.11.1]
- RPS6KA2 (141740851): ribosomal protein S6 kinase alpha-1/2/3/6 [K04373; EC 2.7.11.1]
- RPS6KA6 (141748171): ribosomal protein S6 kinase alpha-1/2/3/6 [K04373; EC 2.7.11.1]
- RPS6KA3 (141750297): ribosomal protein S6 kinase alpha-1/2/3/6 [K04373; EC 2.7.11.1]
- MAPK10 (141744006): mitogen-activated protein kinase 8/9/10 (c-Jun N-terminal kinase) [K04440; EC 2.7.11.24]
- MAPK8 (141744685): mitogen-activated protein kinase 8/9/10 (c-Jun N-terminal kinase) [K04440; EC 2.7.11.24]
- MAPK9 (141749674): mitogen-activated protein kinase 8/9/10 (c-Jun N-terminal kinase) [K04440; EC 2.7.11.24]
- MAPK13 (141733657): p38 MAP kinase [K04441; EC 2.7.11.24]
- MAPK14 (141733658): p38 MAP kinase [K04441; EC 2.7.11.24]
- MAPK11 (141744897): p38 MAP kinase [K04441; EC 2.7.11.24]
- MAPK12 (141745002): p38 MAP kinase [K04441; EC 2.7.11.24]
- 141736789: RAC serine/threonine-protein kinase [K04456; EC 2.7.11.1]
- AKT3 (141740762): RAC serine/threonine-protein kinase [K04456; EC 2.7.11.1]
- AKT1 (141742183): RAC serine/threonine-protein kinase [K04456; EC 2.7.11.1]
- INS (141741611): insulin [K04526]
- GNAI3 (141733818): guanine nucleotide-binding protein G(i) subunit alpha [K04630]
- GNAI1 (141741646): guanine nucleotide-binding protein G(i) subunit alpha [K04630]
- GNAI2 (141749373): guanine nucleotide-binding protein G(i) subunit alpha [K04630]
- IGF1R (141748684): insulin-like growth factor 1 receptor [K05087; EC 2.7.10.1]
- IGF1 (141741271): insulin-like growth factor 1 [K05459]
- CDC25B (141743906): M-phase inducer phosphatase 2 [K05866; EC 3.1.3.48]
- CCNB1 (141735940): G2/mitotic-specific cyclin-B1 [K05868]
- CCNA1 (141737939): cyclin-A [K06627]
- CCNA2 (141743710): cyclin-A [K06627]
- PLK1 (141747089): polo-like kinase 1 [K06631; EC 2.7.11.21]
- CDC25A (141738526): M-phase inducer phosphatase 1 [K06645; EC 3.1.3.48]
- MAD1L1 (141747327): mitotic spindle assembly checkpoint protein MAD1 [K06679]
- KRAS (141743331): (RefSeq) GTPase KRas isoform X1 [K07827]
- ADCY1 (141739090): adenylate cyclase 1 [K08041; EC 4.6.1.1]
- ADCY2 (141739293): adenylate cyclase 2 [K08042; EC 4.6.1.1]
- ADCY3 (141741448): adenylate cyclase 3 [K08043; EC 4.6.1.1]
- ADCY5 (141746073): adenylate cyclase 5 [K08045; EC 4.6.1.1]
- ADCY6 (141733848): adenylate cyclase 6 [K08046; EC 4.6.1.1]
- ADCY7 (141741912): adenylate cyclase 7 [K08047; EC 4.6.1.1]
- ADCY8 (141739823): adenylate cyclase 8 [K08048; EC 4.6.1.1]
- ADCY9 (141747565): adenylate cyclase 9 [K08049; EC 4.6.1.1]
- PGR (141736561): progesterone receptor [K08556]
- SPDYC (141735387): speedy [K08694]
- SPDYA (141740356): speedy [K08694]
- STK10 (141749828): serine/threonine kinase 10 [K08837; EC 2.7.11.1]
- AURKA (141750107): aurora kinase A [K11481; EC 2.7.11.1]
- ANAPC13 (141745250): anaphase-promoting complex subunit 13 [K12456]
- PDE3B (141742762): cGMP-inhibited 3',5'-cyclic phosphodiesterase B [K13296; EC 3.1.4.17]
- MAD2L2 (141732220): mitotic spindle assembly checkpoint protein MAD2B [K13728]
- CCNB2 (141748140): G2/mitotic-specific cyclin-B2 [K21770]
- CCNB3 (141748920): G2/mitotic-specific cyclin-B3 [K21771]
- ANAPC15 (141737982): anaphase-promoting complex subunit 15 [K25228]
- ANAPC16 (141744342): anaphase-promoting complex subunit 16 [K25229]
